Target: Acp6
Organism: Rattus norvegicus (translated from human by orthology)
Evidence: text mining, prediction, high-throughput screens or automatic expansion of pathway diagrams; not curated as such by hand
Identifier: F6Q1U6

Text-mined or predicted regulation:
Transcription factors without a cited paper, each regulates transcription of Acp6: A0A8I5ZMQ8, Egr1, Esr1, Ets1, Foxa1, Foxp1, Gata2, Gata3, Hnf4a, Runx1, Tfap2c [PAZAR, DoRothEA confidence D]; A6IYS9, Esr2 [ReMap, DoRothEA confidence D]